A KEGG organism pathway
Organism: Paenibacillus glycanilyticus DQ-1
Genes are placed on KEGG's reference pathway by orthology. The organism may not use every step.
Only part of this genome's gene assignments is listed here.

Reactions
Phosphatidylglycerol => Cardiolipin. 2 Phosphatidylglycerol <=> Cardiolipin + Glycerol (R07390, EC 2.7.8.-). Catalysed by cardiolipin synthase A/B: cls (ACR9FF_24185), cls (ACR9FF_28650).

The pathway described above: Glycerophospholipid metabolism - Paenibacillus glycanilyticus DQ-1
KEGG pathway pgly00564
Class: Metabolism > Lipid metabolism
